Sporosarcina_sp__MAG_01__testmultiplegenomes_RAST_fbamodel_SEED_model (TheMEMOLab/SalmonMicrobialGenomeAtlas_SMGA): Streptomycin biosynthesis
Organism: Sporosarcina sp.
6 reactions and 2 genes.
The model file names no subsystems; reactions are grouped by the subsystem or pathway that their identifiers have in BiGG, VMH, KEGG or MetaCyc, so a group may be only a fragment of its pathway.

1. ATP:D-glucose 6-phosphotransferase (rxn00216_c0), EC 2.7.1.1, 2.7.1.2
   ATP + D-Glucose <=> ADP + H+ + D-glucose-6-phosphate  (cytosol_0)
   Genes: Sporosarcina_sp._MAG_01__testmultiplegenomes.RAST.CDS.567

2. 1D myo Inositol 3 phosphate phosphohydrolase (rxn00883_c0), EC 3.1.3.25
   H2O + Inositol 3-phosphate => Phosphate + L-Inositol  (cytosol_0)
   Genes: Sporosarcina_sp._MAG_01__testmultiplegenomes.RAST.CDS.521

3. dTTP:alpha-D-glucose-1-phosphate thymidylyltransferase (rxn01675_c0), EC 2.7.7.24
   TTP + Glucose-1-phosphate => dTDPglucose + PPi  (cytosol_0)
   Genes: unknown gene

4. dTDPglucose 4,6-hydro-lyase (rxn01997_c0), EC 4.2.1.46
   dTDPglucose => dTDP-4-oxo-6-deoxy-D-glucose + H2O  (cytosol_0)
   Genes: unknown gene

5. dTDP-4-dehydro-6-deoxy-D-glucose 3,5-epimerase (rxn02000_c0), EC 5.1.3.13
   dTDP-4-oxo-6-deoxy-D-glucose => dTDP-4-oxo-L-rhamnose  (cytosol_0)
   Genes: unknown gene

6. dTDP-6-deoxy-L-mannose:NADP+ 4-oxidoreductase (rxn02003_c0), EC 1.1.1.133
   NADPH + H+ + dTDP-4-oxo-L-rhamnose => dTDP-rhamnose + NADP  (cytosol_0)
   Genes: unknown gene